A KEGG organism pathway
Organism: Agrobacterium vitis VAT03-9 (Prokaryotes > Bacteria > Alphaproteobacteria > Agrobacterium)
Projected from a reference pathway through KEGG orthologs, so not all of it need apply to this organism.

## Reaction sequence 1 (genes listed for only part of it)
(1) Uroporphyrinogen III => Precorrin 2. 2 S-Adenosyl-L-methionine + Uroporphyrinogen III <=> 2 S-Adenosyl-L-homocysteine + Precorrin 2 (R03194, EC 2.1.1.107). Catalysed by uroporphyrin-III C-methyltransferase / precorrin-2 dehydrogenase / sirohydrochlorin ferrochelatase: cysG (RvVAT039_32050), cysG (RvVAT039_41930); uroporphyrin-III C-methyltransferase: cobA (RvVAT039_01080).
(2) Precorrin 2 => Sirohydrochlorin. Precorrin 2 + NAD+ <=> Sirohydrochlorin + NADH + H+ (R03947, EC 1.3.1.76). Catalysed by uroporphyrin-III C-methyltransferase / precorrin-2 dehydrogenase / sirohydrochlorin ferrochelatase: cysG.
(3) Sirohydrochlorin => Cobalt-sirohydrochlorin. Sirohydrochlorin + Cobalt ion <=> Cobalt-sirohydrochlorin + 2 H+ (R05807, EC 4.99.1.3). Catalysed by sirohydrochlorin cobaltochelatase: RvVAT039_01190.
(4) Cobalt-sirohydrochlorin => Cobalt-factor III. Cobalt-sirohydrochlorin + S-Adenosyl-L-methionine <=> Cobalt-factor III + S-Adenosyl-L-homocysteine (R05808, EC 2.1.1.151). Catalysed by precorrin-2/cobalt-factor-2 C20-methyltransferase: cobI (RvVAT039_01160).
(5) Cobalt-factor III => Cobalt-precorrin 4. S-Adenosyl-L-methionine + Cobalt-factor III + Reduced acceptor <=> S-Adenosyl-L-homocysteine + Cobalt-precorrin 4 + Acceptor (R11580, EC 2.1.1.272). Catalysed by cobalt-precorrin 5A hydrolase / cobalt-factor III methyltransferase / precorrin-3B C17-methyltransferase: RvVAT039_01150.
(6) Cobalt-precorrin 4 => Cobalt-precorrin 5A. Cobalt-precorrin 4 + S-Adenosyl-L-methionine <=> Cobalt-precorrin 5A + S-Adenosyl-L-homocysteine (R05810, EC 2.1.1.271). Catalysed by precorrin-4/cobalt-precorrin-4 C11-methyltransferase: RvVAT039_01140.
(7) Cobalt-precorrin 5A => Cobalt-precorrin 5B. Cobalt-precorrin 5A + H2O <=> Cobalt-precorrin 5B + Acetaldehyde (R07772, EC 3.7.1.12). Catalysed by cobalt-precorrin 5A hydrolase / cobalt-factor III methyltransferase / precorrin-3B C17-methyltransferase: RvVAT039_01150.
(8) Cobalt-precorrin 5B => Cobalt-precorrin 6. Cobalt-precorrin 5B + S-Adenosyl-L-methionine <=> Cobalt-precorrin 6 + S-Adenosyl-L-homocysteine (R07773, EC 2.1.1.195). Catalysed by cobalt-precorrin-5B (C1)-methyltransferase: cbiD (RvVAT039_01090).
(9) Cobalt-precorrin 6 => Cobalt-dihydro-precorrin 6. Cobalt-precorrin 6 + NADH + H+ <=> Cobalt-dihydro-precorrin 6 + NAD+ (R05812, EC 1.3.1.106). Catalysed by precorrin-6A/cobalt-precorrin-6A reductase: cobK (RvVAT039_01100).
(10) Cobalt-dihydro-precorrin 6 => Cobalt-precorrin 7. Cobalt-dihydro-precorrin 6 + S-Adenosyl-L-methionine <=> Cobalt-precorrin 7 + S-Adenosyl-L-homocysteine + CO2 (R07774, EC 2.1.1.196). Catalysed by precorrin-6B C5,15-methyltransferase / cobalt-precorrin-6B C5,C15-methyltransferase: RvVAT039_01170.
(11) Cobalt-precorrin 7 => Cobalt-precorrin 8. Cobalt-precorrin 7 + S-Adenosyl-L-methionine <=> Cobalt-precorrin 8 + S-Adenosyl-L-homocysteine (R07775, EC 2.1.1.289). Catalysed by precorrin-6B C5,15-methyltransferase / cobalt-precorrin-6B C5,C15-methyltransferase: RvVAT039_01170.
(12) Cobalt-precorrin 8 => Cobyrinate. Reaction R05814. No gene is listed for this step.
(13) Cobyrinate => Cob(II)yrinate a,c diamide. Cobyrinate + 2 L-Glutamine + 2 ATP + 2 H2O <=> Cob(II)yrinate a,c diamide + 2 L-Glutamate + 2 ADP + 2 Orthophosphate (R05815, EC 6.3.5.11). Catalysed by cobyrinic acid a,c-diamide synthase: cobB (RvVAT039_01070).

## Reaction sequence 2 (genes listed for only part of it)
(1) L-Glutamate => L-Glutamyl-tRNA(Glu). tRNA(Glu) + L-Glutamate + ATP <=> L-Glutamyl-tRNA(Glu) + Diphosphate + AMP (R05578, EC 6.1.1.17). Catalysed by glutamyl-tRNA synthetase: gltX_1 (RvVAT039_11330).
(2) L-Glutamyl-tRNA(Glu) => (S)-4-Amino-5-oxopentanoate. Reaction R04109. No gene is listed for this step.
(3) (S)-4-Amino-5-oxopentanoate => 5-Aminolevulinate. 5-Aminolevulinate <=> (S)-4-Amino-5-oxopentanoate (R02272, EC 5.4.3.8). Catalysed by glutamate-1-semialdehyde 2,1-aminomutase: hemL (RvVAT039_20650), hemL (RvVAT039_36380).
(4) 5-Aminolevulinate => Porphobilinogen. 2 5-Aminolevulinate <=> Porphobilinogen + 2 H2O (R00036, EC 4.2.1.24). Catalysed by porphobilinogen synthase: hemB (RvVAT039_28170).
(5) Porphobilinogen => Hydroxymethylbilane. 4 Porphobilinogen + H2O <=> Hydroxymethylbilane + 4 Ammonia (R00084, EC 2.5.1.61). Catalysed by hydroxymethylbilane synthase: hemC (RvVAT039_14650).
(6) Hydroxymethylbilane => Uroporphyrinogen III. Hydroxymethylbilane <=> Uroporphyrinogen III + H2O (R03165, EC 4.2.1.75). Catalysed by uroporphyrinogen-III synthase: hem4 (RvVAT039_14660).
(7) Uroporphyrinogen III => Coproporphyrinogen III. Uroporphyrinogen III <=> Coproporphyrinogen III + 4 CO2 (R03197, EC 4.1.1.37). Catalysed by uroporphyrinogen decarboxylase: hemE (RvVAT039_16650).
(8) Coproporphyrinogen III => Protoporphyrinogen IX. Coproporphyrinogen III + Oxygen <=> Protoporphyrinogen IX + 2 CO2 + 2 H2O (R03220, EC 1.3.3.3). Catalysed by coproporphyrinogen III oxidase: hemF (RvVAT039_06010). Alternatively: Coproporphyrinogen III + 2 S-Adenosyl-L-methionine <=> Protoporphyrinogen IX + 2 CO2 + 2 L-Methionine + 2 5'-Deoxyadenosine (R06895, EC 1.3.98.3). Catalysed by oxygen-independent coproporphyrinogen III oxidase: hemN_2 (RvVAT039_31210).
(9) Protoporphyrinogen IX => Protoporphyrin. Reaction R03222 or R09489 or R12605. No gene is listed for this step.
(10) Protoporphyrin => Heme. Protoporphyrin + Fe2+ <=> Heme + 2 H+ (R00310, EC 4.98.1.1). Catalysed by protoporphyrin/coproporphyrin ferrochelatase: hemH (RvVAT039_10210).

## Reaction sequence 3 (genes listed for only part of it)
(1) Cob(II)yrinate a,c diamide => Adenosyl cobyrinate a,c diamide. 2 ATP + 2 Cob(II)yrinate a,c diamide + [Reduced NADPH---hemoprotein reductase] <=> 2 Triphosphate + 2 Adenosyl cobyrinate a,c diamide + [Oxidized NADPH---hemoprotein reductase] (R12184, EC 2.5.1.17). Catalysed by cob(I)alamin adenosyltransferase: RvVAT039_13570; cob(I)alamin adenosyltransferase: cobO (RvVAT039_01230).
(2) Adenosyl cobyrinate a,c diamide => Adenosyl cobyrinate hexaamide. Adenosyl cobyrinate a,c diamide + 4 L-Glutamine + 4 ATP + 4 H2O <=> Adenosyl cobyrinate hexaamide + 4 L-Glutamate + 4 Orthophosphate + 4 ADP (R05225, EC 6.3.5.10). Catalysed by adenosylcobyric acid synthase: cobQ (RvVAT039_00670).
(3) Adenosyl cobyrinate hexaamide => Adenosyl cobinamide. ATP + Adenosyl cobyrinate hexaamide + (R)-1-Aminopropan-2-ol <=> ADP + Orthophosphate + Adenosyl cobinamide (R07302, EC 6.3.1.10). Catalysed by cobalamin biosynthesis protein CobC: RvVAT039_01060; adenosylcobinamide-phosphate synthase: cobD (RvVAT039_01050).
(4) Adenosyl cobinamide => Adenosyl cobinamide phosphate. Adenosyl cobinamide + ATP <=> Adenosyl cobinamide phosphate + ADP (R05221, EC 2.7.1.156). Catalysed by adenosylcobinamide kinase / adenosylcobinamide-phosphate guanylyltransferase: cobU (RvVAT039_01260). Alternatively: Adenosyl cobinamide + GTP <=> Adenosyl cobinamide phosphate + GDP (R06558, EC 2.7.1.156). Catalysed by adenosylcobinamide kinase / adenosylcobinamide-phosphate guanylyltransferase: cobU.
* Alternative to steps 3-4: Adenosyl cobyrinate hexaamide => Adenosyl cobinamide phosphate. Adenosyl cobyrinate hexaamide + D-1-Aminopropan-2-ol O-phosphate + ATP <=> Adenosyl cobinamide phosphate + ADP + Orthophosphate (R06529, EC 6.3.1.10). Catalysed by cobalamin biosynthesis protein CobC: RvVAT039_01060; adenosylcobinamide-phosphate synthase: cobD.
(5) Adenosyl cobinamide phosphate => Adenosine-GDP-cobinamide. Adenosyl cobinamide phosphate + GTP <=> Adenosine-GDP-cobinamide + Diphosphate (R05222, EC 2.7.7.62). Catalysed by adenosylcobinamide kinase / adenosylcobinamide-phosphate guanylyltransferase: cobU.
(6) New starting compound: Dimethylbenzimidazole => N1-(5-Phospho-alpha-D-ribosyl)-5,6-dimethylbenzimidazole. Nicotinate D-ribonucleotide + Dimethylbenzimidazole <=> Nicotinate + N1-(5-Phospho-alpha-D-ribosyl)-5,6-dimethylbenzimidazole + H+ (R04148, EC 2.4.2.21). Catalysed by nicotinate-nucleotide--dimethylbenzimidazole phosphoribosyltransferase: cobT_2 (RvVAT039_31130).
(7) N1-(5-Phospho-alpha-D-ribosyl)-5,6-dimethylbenzimidazole => alpha-Ribazole. Reaction R04594. No gene is listed for this step.
(8) Adenosine-GDP-cobinamide + alpha-Ribazole => Cobamide coenzyme. Cobamide coenzyme + GMP <=> Adenosine-GDP-cobinamide + alpha-Ribazole (R05223, EC 2.7.8.26). Catalysed by adenosylcobinamide-GDP ribazoletransferase: cobS_2 (RvVAT039_31120).

## Reaction sequence 4 (genes listed for only part of it)
(1) Uroporphyrinogen III => Precorrin 2. Reaction R03194 (cysG, cobA), as in step 1 of reaction sequence 1.
(2) Precorrin 2 => Precorrin 3A. S-Adenosyl-L-methionine + Precorrin 2 <=> S-Adenosyl-L-homocysteine + Precorrin 3A + H+ (R03948, EC 2.1.1.130). Catalysed by precorrin-2/cobalt-factor-2 C20-methyltransferase: cobI.
(3) Precorrin 3A => Precorrin 3B. Reaction R05217. No gene is listed for this step.
(4) Precorrin 3B => Precorrin 4. S-Adenosyl-L-methionine + Precorrin 3B <=> S-Adenosyl-L-homocysteine + Precorrin 4 (R05180, EC 2.1.1.131). Catalysed by cobalt-precorrin 5A hydrolase / cobalt-factor III methyltransferase / precorrin-3B C17-methyltransferase: RvVAT039_01150.
(5) Precorrin 4 => Precorrin 5. S-Adenosyl-L-methionine + Precorrin 4 <=> S-Adenosyl-L-homocysteine + Precorrin 5 (R05181, EC 2.1.1.133). Catalysed by precorrin-4/cobalt-precorrin-4 C11-methyltransferase: RvVAT039_01140.
(6) Precorrin 5 => Precorrin 6X. Reaction R05219. No gene is listed for this step.
(7) Precorrin 6X => Precorrin 6Y. Precorrin 6Y + NADP+ <=> Precorrin 6X + NADPH + H+ (R05150, EC 1.3.1.54). Catalysed by precorrin-6A/cobalt-precorrin-6A reductase: cobK.
(8) Precorrin 6Y => Precorrin 8X. 2 S-Adenosyl-L-methionine + Precorrin 6Y <=> 2 S-Adenosyl-L-homocysteine + Precorrin 8X + CO2 (R05149, EC 2.1.1.132). Catalysed by precorrin-6B C5,15-methyltransferase / cobalt-precorrin-6B C5,C15-methyltransferase: RvVAT039_01170.
(9) Precorrin 8X => Hydrogenobyrinate. Reaction R05177. No gene is listed for this step.
(10) Hydrogenobyrinate => Hydrogenobyrinate a,c diamide. Hydrogenobyrinate + 2 L-Glutamine + 2 ATP + 2 H2O <=> Hydrogenobyrinate a,c diamide + 2 Orthophosphate + 2 L-Glutamate + 2 ADP (R05224, EC 6.3.5.9). Catalysed by cobyrinic acid a,c-diamide synthase: cobB.
(11) Hydrogenobyrinate a,c diamide => Cob(II)yrinate a,c diamide. Hydrogenobyrinate a,c diamide + Cobalt ion + ATP + H2O <=> Cob(II)yrinate a,c diamide + Orthophosphate + ADP + H+ (R05227, EC 6.6.1.2). Catalysed by cobaltochelatase CobN: cobN (RvVAT039_01240); cobaltochelatase CobS: cobS_1 (RvVAT039_13880); cobaltochelatase CobT: cobT_1 (RvVAT039_13870).

## Further reactions
* Coproporphyrin III => Fe-coproporphyrin III. Fe-coproporphyrin III + 2 H+ <=> Coproporphyrin III + Fe2+ (R11329, EC 4.99.1.9). Catalysed by protoporphyrin/coproporphyrin ferrochelatase: hemH.
* Glycine => 5-Aminolevulinate. Succinyl-CoA + Glycine <=> 5-Aminolevulinate + CoA + CO2 (R00830, EC 2.3.1.37). Catalysed by 5-aminolevulinate synthase: hemA (RvVAT039_14180).
* Sirohydrochlorin => Siroheme. Siroheme + 2 H+ <=> Fe2+ + Sirohydrochlorin (R02864, EC 4.99.1.4). Catalysed by uroporphyrin-III C-methyltransferase / precorrin-2 dehydrogenase / sirohydrochlorin ferrochelatase: cysG.
* Cob(I)yrinate a,c diamide => Adenosyl cobyrinate a,c diamide. Cob(I)yrinate a,c diamide + ATP <=> Adenosyl cobyrinate a,c diamide + Triphosphate (R05220, EC 2.5.1.17). Catalysed by cob(I)alamin adenosyltransferase: RvVAT039_13570; cob(I)alamin adenosyltransferase: cobO.
* Uroporphyrinogen I => Coproporphyrinogen I. Uroporphyrinogen I <=> Coproporphyrinogen I + 4 CO2 (R04972, EC 4.1.1.37). Catalysed by uroporphyrinogen decarboxylase: hemE.
* Fe2+ => Fe3+. Oxygen + 4 Fe2+ + 4 H+ <=> 4 Fe3+ + 2 H2O (R00078, EC 1.16.3.1). Catalysed by bacterioferritin: bfr (RvVAT039_15630).
* Heme => Heme O. Heme + H2O + trans,trans-Farnesyl diphosphate <=> Heme O + Diphosphate (R07411, EC 2.5.1.141). Catalysed by heme o synthase: ctaB (RvVAT039_23930).
* Heme O => Heme A. Heme O + H2O + 2 Acceptor <=> Heme A + 2 Reduced acceptor (R07412, EC 1.17.99.9). Catalysed by heme a synthase: ctaA (RvVAT039_28500).
* Heme => Biliverdin-IX-delta + Fe2+. Heme + 3 Reduced acceptor + 3 Oxygen <=> Biliverdin-IX-delta + CO + Fe2+ + 3 Acceptor + 3 H2O (R11816, EC 1.14.99.58). Catalysed by heme oxygenase (biliverdin-IX-beta and delta-forming): RvVAT039_06510.
* Heme => Biliverdin-IX-beta + Fe2+. Heme + 3 Reduced acceptor + 3 Oxygen <=> Biliverdin-IX-beta + CO + Fe2+ + 3 Acceptor + 3 H2O (R11817, EC 1.14.99.58). Catalysed by heme oxygenase (biliverdin-IX-beta and delta-forming): RvVAT039_06510.
* Cob(I)alamin => Cobamide coenzyme. ATP + Cob(I)alamin <=> Triphosphate + Cobamide coenzyme (R01492, EC 2.5.1.17). Catalysed by cob(I)alamin adenosyltransferase: RvVAT039_13570; cob(I)alamin adenosyltransferase: cobO.
* Cobinamide => Adenosyl cobinamide. ATP + Cobinamide <=> Triphosphate + Adenosyl cobinamide (R07268, EC 2.5.1.17). Catalysed by cob(I)alamin adenosyltransferase: RvVAT039_13570; cob(I)alamin adenosyltransferase: cobO.

This pathway is Porphyrin metabolism - Agrobacterium vitis VAT03-9.
KEGG pathway avv00860
Class: Metabolism > Metabolism of cofactors and vitamins
